MapMan bin: Vesicle trafficking > exocytic trafficking > Exocyst complex > component SEC8
Species: Sequoiadendron giganteum
Database: MapMan bin assignment (PLAZA 5.0)
Identifier: 22.5.1.5
Parent bin: Vesicle trafficking > exocytic trafficking > Exocyst complex

Genes assigned to this bin (1):
- SEGI_27589
